Organism: Arcobacter acticola. Proteins placed by automatic annotation (unreviewed entries).

Sub-pathway: L-tryptophan from chorismate
Step 2 of 5: anthranilate phosphoribosyltransferase (EC 2.4.2.18). Genes: trpD (AACT_1465, A0A6M8EKH8)
  N-(5-phospho-beta-D-ribosyl)anthranilate + diphosphate = 5-phospho-alpha-D-ribose 1-diphosphate + anthranilate [RHEA:11768]
Step 3 of 5: phosphoribosylanthranilate isomerase (EC 5.3.1.24). Genes: trpF (AACT_1113, A0A6M8EFT6)
  N-(5-phospho-beta-D-ribosyl)anthranilate = 1-(2-carboxyphenylamino)-1-deoxy-D-ribulose 5-phosphate [RHEA:21540]
Step 4 of 5: indole-3-glycerol-phosphate synthase (EC 4.1.1.48). Genes: trpC (AACT_1123, A0A6M8EFU5)
  1-(2-carboxyphenylamino)-1-deoxy-D-ribulose 5-phosphate + H(+) = (1S,2R)-1-C-(indol-3-yl)glycerol 3-phosphate + CO2 + H2O [RHEA:23476]
Step 5 of 5: tryptophan synthase (EC 4.2.1.20). Genes: trpB1 (AACT_0971, A0A6M8EA61), trpB2 (AACT_1448, A0A6M8EB41), trpA (AACT_2321, A0A6M8EH27)
  (1S,2R)-1-C-(indol-3-yl)glycerol 3-phosphate + L-serine = D-glyceraldehyde 3-phosphate + L-tryptophan + H2O [RHEA:10532]

Pathway: L-tryptophan biosynthesis (amino-acid biosynthesis) in Arcobacter acticola.
